CDP-diacylglycerol biosynthesis in Phasianus colchicus

Class: Phospholipid metabolism. Proteins placed by automatic annotation (unreviewed entries).

Sub-pathway: CDP-diacylglycerol from sn-glycerol 3-phosphate
Step 1 of 3: glycerol-3-phosphate 1-O-acyltransferase (EC 2.3.1.15). Genes: GPAM (A0A669PUD8)
  sn-glycerol 3-phosphate + an acyl-CoA = a 1-acyl-sn-glycero-3-phosphate + CoA [RHEA:15325]
  sn-glycerol 3-phosphate + hexadecanoyl-CoA = 1-hexadecanoyl-sn-glycero-3-phosphate + CoA [RHEA:35723]
  sn-glycerol 3-phosphate + (9Z)-octadecenoyl-CoA = 1-(9Z-octadecenoyl)-sn-glycero-3-phosphate + CoA [RHEA:37199]
  (9Z,12Z)-octadecadienoyl-CoA + sn-glycerol 3-phosphate = 1-(9Z,12Z)-octadecadienoyl-sn-glycero-3-phosphate + CoA [RHEA:37203]
  dodecanoyl-CoA + sn-glycerol 3-phosphate = 1-dodecanoyl-sn-glycerol 3-phosphate + CoA [RHEA:35727]
  sn-glycerol 3-phosphate + octadecanoyl-CoA = 1-octadecanoyl-sn-glycero-3-phosphate + CoA [RHEA:37195]
  1-acyl-sn-glycero-3-phospho-(1'-sn-glycerol) + an acyl-CoA = a 1,2-diacyl-sn-glycero-3-phospho-(1'-sn-glycerol) + CoA [RHEA:33203]
Step 3 of 3: phosphatidate cytidylyltransferase (EC 2.7.7.41). Genes: ENSPCLG00000001301.1 (A0A669NYV9)
  a 1,2-diacyl-sn-glycero-3-phosphate + CTP + H(+) = a CDP-1,2-diacyl-sn-glycerol + diphosphate [RHEA:16229]
Step 3 of 3: phosphatidate cytidylyltransferase (EC 2.7.7.41). Genes: ENSPCLG00000010134.1 (A0A669PV45)
  a 1,2-diacyl-sn-glycero-3-phosphate + CTP + H(+) = a CDP-1,2-diacyl-sn-glycerol + diphosphate [RHEA:16229]
  1-hexadecanoyl-2-(5Z,8Z,11Z,14Z-eicosatetraenoyl)-sn-glycero-3-phosphate + CTP + H(+) = 1-hexadecanoyl-2-(5Z,8Z,11Z,14Z-eicosatetraenoyl)-sn-glycero-3-cytidine-5'-diphosphate + diphosphate [RHEA:45652]
  1,2-di-(5Z,8Z,11Z,14Z)-eicosatetraenoyl-sn-glycero-3-phosphate + CTP + H(+) = 1,2-di-(5Z,8Z,11Z,14Z-eicosatetraenoyl)-sn-glycero-3-cytidine-5'-diphosphate + diphosphate [RHEA:45656]
  1-octadecanoyl-2-(9Z-octadecenoyl)-sn-glycero-3-phosphate + CTP + H(+) = 1-octadecanoyl-2-(9Z-octadecenoyl)-sn-glycero-3-cytidine-5'-diphosphate + diphosphate [RHEA:45664]
  1-octadecanoyl-2-(9Z,12Z-octadecadienoyl)-sn-glycero-3-phosphate + CTP + H(+) = 1-octadecanoyl-2-(9Z,12Z-octadecadienoyl)-sn-glycero-3-cytidine-5'-diphosphate + diphosphate [RHEA:45660]
  1-octadecanoyl-2-(5Z,8Z,11Z,14Z-eicosatetraenoyl)-sn-glycero-3-phosphate + CTP + H(+) = 1-octadecanoyl-2-(5Z,8Z,11Z,14Z-eicosatetraenoyl)-sn-glycero-3-cytidine-5'-diphosphate + diphosphate [RHEA:45648]
  1-octadecanoyl-2-(4Z,7Z,10Z,13Z,16Z,19Z-docosahexaenoyl)-sn-glycero-3-phosphate + CTP + H(+) = 1-octadecanoyl-2-(4Z,7Z,10Z,13Z,16Z,19Z-docosahexaenoyl)-sn-glycero-3-cytidine-5'-diphosphate + diphosphate [RHEA:45668]
  1,2-di-(9Z-octadecenoyl)-sn-glycero-3-phosphate + CTP + H(+) = 1,2-di-(9Z-octadecenoyl)-sn-glycero-3-cytidine-5'-diphosphate + diphosphate [RHEA:45676]
  1,2-di-(9Z,12Z-octadecadienoyl)-sn-glycero-3-phosphate + CTP + H(+) = 1,2-di-(9Z,12Z-octadecadienoyl)-sn-glycero-3-cytidine-5'-diphosphate + diphosphate [RHEA:45672]
Step 3 of 3: phosphatidate cytidylyltransferase (EC 2.7.7.41). Genes: CDS2 (A0A669Q9T6)
  a 1,2-diacyl-sn-glycero-3-phosphate + CTP + H(+) = a CDP-1,2-diacyl-sn-glycerol + diphosphate [RHEA:16229]
  1-hexadecanoyl-2-(5Z,8Z,11Z,14Z-eicosatetraenoyl)-sn-glycero-3-phosphate + CTP + H(+) = 1-hexadecanoyl-2-(5Z,8Z,11Z,14Z-eicosatetraenoyl)-sn-glycero-3-cytidine-5'-diphosphate + diphosphate [RHEA:45652]
  1-octadecanoyl-2-(4Z,7Z,10Z,13Z,16Z,19Z-docosahexaenoyl)-sn-glycero-3-phosphate + CTP + H(+) = 1-octadecanoyl-2-(4Z,7Z,10Z,13Z,16Z,19Z-docosahexaenoyl)-sn-glycero-3-cytidine-5'-diphosphate + diphosphate [RHEA:45668]
  1-octadecanoyl-2-(5Z,8Z,11Z,14Z-eicosatetraenoyl)-sn-glycero-3-phosphate + CTP + H(+) = 1-octadecanoyl-2-(5Z,8Z,11Z,14Z-eicosatetraenoyl)-sn-glycero-3-cytidine-5'-diphosphate + diphosphate [RHEA:45648]
  1,2-di-(9Z,12Z-octadecadienoyl)-sn-glycero-3-phosphate + CTP + H(+) = 1,2-di-(9Z,12Z-octadecadienoyl)-sn-glycero-3-cytidine-5'-diphosphate + diphosphate [RHEA:45672]
  1-octadecanoyl-2-(9Z-octadecenoyl)-sn-glycero-3-phosphate + CTP + H(+) = 1-octadecanoyl-2-(9Z-octadecenoyl)-sn-glycero-3-cytidine-5'-diphosphate + diphosphate [RHEA:45664]
  1-octadecanoyl-2-(9Z,12Z-octadecadienoyl)-sn-glycero-3-phosphate + CTP + H(+) = 1-octadecanoyl-2-(9Z,12Z-octadecadienoyl)-sn-glycero-3-cytidine-5'-diphosphate + diphosphate [RHEA:45660]
  1,2-di-(9Z-octadecenoyl)-sn-glycero-3-phosphate + CTP + H(+) = 1,2-di-(9Z-octadecenoyl)-sn-glycero-3-cytidine-5'-diphosphate + diphosphate [RHEA:45676]
  1,2-di-(5Z,8Z,11Z,14Z)-eicosatetraenoyl-sn-glycero-3-phosphate + CTP + H(+) = 1,2-di-(5Z,8Z,11Z,14Z-eicosatetraenoyl)-sn-glycero-3-cytidine-5'-diphosphate + diphosphate [RHEA:45656]
Step 3 of 3: phosphatidate cytidylyltransferase (EC 2.7.7.41). Genes: ENSPCLG00000010134.1 (A0A669QEW6)
  a 1,2-diacyl-sn-glycero-3-phosphate + CTP + H(+) = a CDP-1,2-diacyl-sn-glycerol + diphosphate [RHEA:16229]
  1-hexadecanoyl-2-(5Z,8Z,11Z,14Z-eicosatetraenoyl)-sn-glycero-3-phosphate + CTP + H(+) = 1-hexadecanoyl-2-(5Z,8Z,11Z,14Z-eicosatetraenoyl)-sn-glycero-3-cytidine-5'-diphosphate + diphosphate [RHEA:45652]
  1-octadecanoyl-2-(4Z,7Z,10Z,13Z,16Z,19Z-docosahexaenoyl)-sn-glycero-3-phosphate + CTP + H(+) = 1-octadecanoyl-2-(4Z,7Z,10Z,13Z,16Z,19Z-docosahexaenoyl)-sn-glycero-3-cytidine-5'-diphosphate + diphosphate [RHEA:45668]
  1-octadecanoyl-2-(9Z-octadecenoyl)-sn-glycero-3-phosphate + CTP + H(+) = 1-octadecanoyl-2-(9Z-octadecenoyl)-sn-glycero-3-cytidine-5'-diphosphate + diphosphate [RHEA:45664]
  1,2-di-(9Z-octadecenoyl)-sn-glycero-3-phosphate + CTP + H(+) = 1,2-di-(9Z-octadecenoyl)-sn-glycero-3-cytidine-5'-diphosphate + diphosphate [RHEA:45676]
  1,2-di-(9Z,12Z-octadecadienoyl)-sn-glycero-3-phosphate + CTP + H(+) = 1,2-di-(9Z,12Z-octadecadienoyl)-sn-glycero-3-cytidine-5'-diphosphate + diphosphate [RHEA:45672]
  1,2-di-(5Z,8Z,11Z,14Z)-eicosatetraenoyl-sn-glycero-3-phosphate + CTP + H(+) = 1,2-di-(5Z,8Z,11Z,14Z-eicosatetraenoyl)-sn-glycero-3-cytidine-5'-diphosphate + diphosphate [RHEA:45656]
  1-octadecanoyl-2-(9Z,12Z-octadecadienoyl)-sn-glycero-3-phosphate + CTP + H(+) = 1-octadecanoyl-2-(9Z,12Z-octadecadienoyl)-sn-glycero-3-cytidine-5'-diphosphate + diphosphate [RHEA:45660]
  1-octadecanoyl-2-(5Z,8Z,11Z,14Z-eicosatetraenoyl)-sn-glycero-3-phosphate + CTP + H(+) = 1-octadecanoyl-2-(5Z,8Z,11Z,14Z-eicosatetraenoyl)-sn-glycero-3-cytidine-5'-diphosphate + diphosphate [RHEA:45648]
Step 3 of 3: phosphatidate cytidylyltransferase (EC 2.7.7.41). Genes: ENSPCLG00000010134.1 (A0A669Q2B9)
  a 1,2-diacyl-sn-glycero-3-phosphate + CTP + H(+) = a CDP-1,2-diacyl-sn-glycerol + diphosphate [RHEA:16229]
  1,2-di-(5Z,8Z,11Z,14Z)-eicosatetraenoyl-sn-glycero-3-phosphate + CTP + H(+) = 1,2-di-(5Z,8Z,11Z,14Z-eicosatetraenoyl)-sn-glycero-3-cytidine-5'-diphosphate + diphosphate [RHEA:45656]
  1-octadecanoyl-2-(9Z,12Z-octadecadienoyl)-sn-glycero-3-phosphate + CTP + H(+) = 1-octadecanoyl-2-(9Z,12Z-octadecadienoyl)-sn-glycero-3-cytidine-5'-diphosphate + diphosphate [RHEA:45660]
  1,2-di-(9Z,12Z-octadecadienoyl)-sn-glycero-3-phosphate + CTP + H(+) = 1,2-di-(9Z,12Z-octadecadienoyl)-sn-glycero-3-cytidine-5'-diphosphate + diphosphate [RHEA:45672]
  1-octadecanoyl-2-(9Z-octadecenoyl)-sn-glycero-3-phosphate + CTP + H(+) = 1-octadecanoyl-2-(9Z-octadecenoyl)-sn-glycero-3-cytidine-5'-diphosphate + diphosphate [RHEA:45664]
  1-octadecanoyl-2-(5Z,8Z,11Z,14Z-eicosatetraenoyl)-sn-glycero-3-phosphate + CTP + H(+) = 1-octadecanoyl-2-(5Z,8Z,11Z,14Z-eicosatetraenoyl)-sn-glycero-3-cytidine-5'-diphosphate + diphosphate [RHEA:45648]
  1-octadecanoyl-2-(4Z,7Z,10Z,13Z,16Z,19Z-docosahexaenoyl)-sn-glycero-3-phosphate + CTP + H(+) = 1-octadecanoyl-2-(4Z,7Z,10Z,13Z,16Z,19Z-docosahexaenoyl)-sn-glycero-3-cytidine-5'-diphosphate + diphosphate [RHEA:45668]
  1-hexadecanoyl-2-(5Z,8Z,11Z,14Z-eicosatetraenoyl)-sn-glycero-3-phosphate + CTP + H(+) = 1-hexadecanoyl-2-(5Z,8Z,11Z,14Z-eicosatetraenoyl)-sn-glycero-3-cytidine-5'-diphosphate + diphosphate [RHEA:45652]
  1,2-di-(9Z-octadecenoyl)-sn-glycero-3-phosphate + CTP + H(+) = 1,2-di-(9Z-octadecenoyl)-sn-glycero-3-cytidine-5'-diphosphate + diphosphate [RHEA:45676]
Step 3 of 3: phosphatidate cytidylyltransferase (EC 2.7.7.41). Genes: ENSPCLG00000010134.1 (A0A669PYI7)
  a 1,2-diacyl-sn-glycero-3-phosphate + CTP + H(+) = a CDP-1,2-diacyl-sn-glycerol + diphosphate [RHEA:16229]
  1,2-di-(5Z,8Z,11Z,14Z)-eicosatetraenoyl-sn-glycero-3-phosphate + CTP + H(+) = 1,2-di-(5Z,8Z,11Z,14Z-eicosatetraenoyl)-sn-glycero-3-cytidine-5'-diphosphate + diphosphate [RHEA:45656]
  1-octadecanoyl-2-(9Z-octadecenoyl)-sn-glycero-3-phosphate + CTP + H(+) = 1-octadecanoyl-2-(9Z-octadecenoyl)-sn-glycero-3-cytidine-5'-diphosphate + diphosphate [RHEA:45664]
  1,2-di-(9Z,12Z-octadecadienoyl)-sn-glycero-3-phosphate + CTP + H(+) = 1,2-di-(9Z,12Z-octadecadienoyl)-sn-glycero-3-cytidine-5'-diphosphate + diphosphate [RHEA:45672]
  1,2-di-(9Z-octadecenoyl)-sn-glycero-3-phosphate + CTP + H(+) = 1,2-di-(9Z-octadecenoyl)-sn-glycero-3-cytidine-5'-diphosphate + diphosphate [RHEA:45676]
  1-octadecanoyl-2-(9Z,12Z-octadecadienoyl)-sn-glycero-3-phosphate + CTP + H(+) = 1-octadecanoyl-2-(9Z,12Z-octadecadienoyl)-sn-glycero-3-cytidine-5'-diphosphate + diphosphate [RHEA:45660]
  1-octadecanoyl-2-(5Z,8Z,11Z,14Z-eicosatetraenoyl)-sn-glycero-3-phosphate + CTP + H(+) = 1-octadecanoyl-2-(5Z,8Z,11Z,14Z-eicosatetraenoyl)-sn-glycero-3-cytidine-5'-diphosphate + diphosphate [RHEA:45648]
  1-hexadecanoyl-2-(5Z,8Z,11Z,14Z-eicosatetraenoyl)-sn-glycero-3-phosphate + CTP + H(+) = 1-hexadecanoyl-2-(5Z,8Z,11Z,14Z-eicosatetraenoyl)-sn-glycero-3-cytidine-5'-diphosphate + diphosphate [RHEA:45652]
  1-octadecanoyl-2-(4Z,7Z,10Z,13Z,16Z,19Z-docosahexaenoyl)-sn-glycero-3-phosphate + CTP + H(+) = 1-octadecanoyl-2-(4Z,7Z,10Z,13Z,16Z,19Z-docosahexaenoyl)-sn-glycero-3-cytidine-5'-diphosphate + diphosphate [RHEA:45668]
Step 3 of 3: phosphatidate cytidylyltransferase (EC 2.7.7.41). Genes: ENSPCLG00000010134.1 (A0A669PW80)
  a 1,2-diacyl-sn-glycero-3-phosphate + CTP + H(+) = a CDP-1,2-diacyl-sn-glycerol + diphosphate [RHEA:16229]
  1,2-di-(5Z,8Z,11Z,14Z)-eicosatetraenoyl-sn-glycero-3-phosphate + CTP + H(+) = 1,2-di-(5Z,8Z,11Z,14Z-eicosatetraenoyl)-sn-glycero-3-cytidine-5'-diphosphate + diphosphate [RHEA:45656]
  1-octadecanoyl-2-(4Z,7Z,10Z,13Z,16Z,19Z-docosahexaenoyl)-sn-glycero-3-phosphate + CTP + H(+) = 1-octadecanoyl-2-(4Z,7Z,10Z,13Z,16Z,19Z-docosahexaenoyl)-sn-glycero-3-cytidine-5'-diphosphate + diphosphate [RHEA:45668]
  1,2-di-(9Z-octadecenoyl)-sn-glycero-3-phosphate + CTP + H(+) = 1,2-di-(9Z-octadecenoyl)-sn-glycero-3-cytidine-5'-diphosphate + diphosphate [RHEA:45676]
  1-hexadecanoyl-2-(5Z,8Z,11Z,14Z-eicosatetraenoyl)-sn-glycero-3-phosphate + CTP + H(+) = 1-hexadecanoyl-2-(5Z,8Z,11Z,14Z-eicosatetraenoyl)-sn-glycero-3-cytidine-5'-diphosphate + diphosphate [RHEA:45652]
  1-octadecanoyl-2-(5Z,8Z,11Z,14Z-eicosatetraenoyl)-sn-glycero-3-phosphate + CTP + H(+) = 1-octadecanoyl-2-(5Z,8Z,11Z,14Z-eicosatetraenoyl)-sn-glycero-3-cytidine-5'-diphosphate + diphosphate [RHEA:45648]
  1-octadecanoyl-2-(9Z,12Z-octadecadienoyl)-sn-glycero-3-phosphate + CTP + H(+) = 1-octadecanoyl-2-(9Z,12Z-octadecadienoyl)-sn-glycero-3-cytidine-5'-diphosphate + diphosphate [RHEA:45660]
  1,2-di-(9Z,12Z-octadecadienoyl)-sn-glycero-3-phosphate + CTP + H(+) = 1,2-di-(9Z,12Z-octadecadienoyl)-sn-glycero-3-cytidine-5'-diphosphate + diphosphate [RHEA:45672]
  1-octadecanoyl-2-(9Z-octadecenoyl)-sn-glycero-3-phosphate + CTP + H(+) = 1-octadecanoyl-2-(9Z-octadecenoyl)-sn-glycero-3-cytidine-5'-diphosphate + diphosphate [RHEA:45664]
Step 3 of 3: phosphatidate cytidylyltransferase (EC 2.7.7.41). Genes: ENSPCLG00000010134.1 (A0A669PWA1)
  a 1,2-diacyl-sn-glycero-3-phosphate + CTP + H(+) = a CDP-1,2-diacyl-sn-glycerol + diphosphate [RHEA:16229]
  1-octadecanoyl-2-(9Z-octadecenoyl)-sn-glycero-3-phosphate + CTP + H(+) = 1-octadecanoyl-2-(9Z-octadecenoyl)-sn-glycero-3-cytidine-5'-diphosphate + diphosphate [RHEA:45664]
  1-octadecanoyl-2-(9Z,12Z-octadecadienoyl)-sn-glycero-3-phosphate + CTP + H(+) = 1-octadecanoyl-2-(9Z,12Z-octadecadienoyl)-sn-glycero-3-cytidine-5'-diphosphate + diphosphate [RHEA:45660]
  1,2-di-(9Z,12Z-octadecadienoyl)-sn-glycero-3-phosphate + CTP + H(+) = 1,2-di-(9Z,12Z-octadecadienoyl)-sn-glycero-3-cytidine-5'-diphosphate + diphosphate [RHEA:45672]
  1,2-di-(5Z,8Z,11Z,14Z)-eicosatetraenoyl-sn-glycero-3-phosphate + CTP + H(+) = 1,2-di-(5Z,8Z,11Z,14Z-eicosatetraenoyl)-sn-glycero-3-cytidine-5'-diphosphate + diphosphate [RHEA:45656]
  1-hexadecanoyl-2-(5Z,8Z,11Z,14Z-eicosatetraenoyl)-sn-glycero-3-phosphate + CTP + H(+) = 1-hexadecanoyl-2-(5Z,8Z,11Z,14Z-eicosatetraenoyl)-sn-glycero-3-cytidine-5'-diphosphate + diphosphate [RHEA:45652]
  1-octadecanoyl-2-(5Z,8Z,11Z,14Z-eicosatetraenoyl)-sn-glycero-3-phosphate + CTP + H(+) = 1-octadecanoyl-2-(5Z,8Z,11Z,14Z-eicosatetraenoyl)-sn-glycero-3-cytidine-5'-diphosphate + diphosphate [RHEA:45648]
  1,2-di-(9Z-octadecenoyl)-sn-glycero-3-phosphate + CTP + H(+) = 1,2-di-(9Z-octadecenoyl)-sn-glycero-3-cytidine-5'-diphosphate + diphosphate [RHEA:45676]
  1-octadecanoyl-2-(4Z,7Z,10Z,13Z,16Z,19Z-docosahexaenoyl)-sn-glycero-3-phosphate + CTP + H(+) = 1-octadecanoyl-2-(4Z,7Z,10Z,13Z,16Z,19Z-docosahexaenoyl)-sn-glycero-3-cytidine-5'-diphosphate + diphosphate [RHEA:45668]
Step 3 of 3: phosphatidate cytidylyltransferase (EC 2.7.7.41). Genes: ENSPCLG00000010134.1 (A0A669PV28)
  a 1,2-diacyl-sn-glycero-3-phosphate + CTP + H(+) = a CDP-1,2-diacyl-sn-glycerol + diphosphate [RHEA:16229]
  1-octadecanoyl-2-(9Z-octadecenoyl)-sn-glycero-3-phosphate + CTP + H(+) = 1-octadecanoyl-2-(9Z-octadecenoyl)-sn-glycero-3-cytidine-5'-diphosphate + diphosphate [RHEA:45664]
  1,2-di-(9Z-octadecenoyl)-sn-glycero-3-phosphate + CTP + H(+) = 1,2-di-(9Z-octadecenoyl)-sn-glycero-3-cytidine-5'-diphosphate + diphosphate [RHEA:45676]
  1,2-di-(5Z,8Z,11Z,14Z)-eicosatetraenoyl-sn-glycero-3-phosphate + CTP + H(+) = 1,2-di-(5Z,8Z,11Z,14Z-eicosatetraenoyl)-sn-glycero-3-cytidine-5'-diphosphate + diphosphate [RHEA:45656]
  1,2-di-(9Z,12Z-octadecadienoyl)-sn-glycero-3-phosphate + CTP + H(+) = 1,2-di-(9Z,12Z-octadecadienoyl)-sn-glycero-3-cytidine-5'-diphosphate + diphosphate [RHEA:45672]
  1-octadecanoyl-2-(9Z,12Z-octadecadienoyl)-sn-glycero-3-phosphate + CTP + H(+) = 1-octadecanoyl-2-(9Z,12Z-octadecadienoyl)-sn-glycero-3-cytidine-5'-diphosphate + diphosphate [RHEA:45660]
  1-hexadecanoyl-2-(5Z,8Z,11Z,14Z-eicosatetraenoyl)-sn-glycero-3-phosphate + CTP + H(+) = 1-hexadecanoyl-2-(5Z,8Z,11Z,14Z-eicosatetraenoyl)-sn-glycero-3-cytidine-5'-diphosphate + diphosphate [RHEA:45652]
  1-octadecanoyl-2-(4Z,7Z,10Z,13Z,16Z,19Z-docosahexaenoyl)-sn-glycero-3-phosphate + CTP + H(+) = 1-octadecanoyl-2-(4Z,7Z,10Z,13Z,16Z,19Z-docosahexaenoyl)-sn-glycero-3-cytidine-5'-diphosphate + diphosphate [RHEA:45668]
  1-octadecanoyl-2-(5Z,8Z,11Z,14Z-eicosatetraenoyl)-sn-glycero-3-phosphate + CTP + H(+) = 1-octadecanoyl-2-(5Z,8Z,11Z,14Z-eicosatetraenoyl)-sn-glycero-3-cytidine-5'-diphosphate + diphosphate [RHEA:45648]
Step 3 of 3: phosphatidate cytidylyltransferase (EC 2.7.7.41). Genes: ENSPCLG00000010134.1 (A0A669QEX5)
  a 1,2-diacyl-sn-glycero-3-phosphate + CTP + H(+) = a CDP-1,2-diacyl-sn-glycerol + diphosphate [RHEA:16229]
  1,2-di-(9Z,12Z-octadecadienoyl)-sn-glycero-3-phosphate + CTP + H(+) = 1,2-di-(9Z,12Z-octadecadienoyl)-sn-glycero-3-cytidine-5'-diphosphate + diphosphate [RHEA:45672]
  1-octadecanoyl-2-(9Z-octadecenoyl)-sn-glycero-3-phosphate + CTP + H(+) = 1-octadecanoyl-2-(9Z-octadecenoyl)-sn-glycero-3-cytidine-5'-diphosphate + diphosphate [RHEA:45664]
  1-octadecanoyl-2-(9Z,12Z-octadecadienoyl)-sn-glycero-3-phosphate + CTP + H(+) = 1-octadecanoyl-2-(9Z,12Z-octadecadienoyl)-sn-glycero-3-cytidine-5'-diphosphate + diphosphate [RHEA:45660]
  1,2-di-(9Z-octadecenoyl)-sn-glycero-3-phosphate + CTP + H(+) = 1,2-di-(9Z-octadecenoyl)-sn-glycero-3-cytidine-5'-diphosphate + diphosphate [RHEA:45676]
  1,2-di-(5Z,8Z,11Z,14Z)-eicosatetraenoyl-sn-glycero-3-phosphate + CTP + H(+) = 1,2-di-(5Z,8Z,11Z,14Z-eicosatetraenoyl)-sn-glycero-3-cytidine-5'-diphosphate + diphosphate [RHEA:45656]
  1-octadecanoyl-2-(4Z,7Z,10Z,13Z,16Z,19Z-docosahexaenoyl)-sn-glycero-3-phosphate + CTP + H(+) = 1-octadecanoyl-2-(4Z,7Z,10Z,13Z,16Z,19Z-docosahexaenoyl)-sn-glycero-3-cytidine-5'-diphosphate + diphosphate [RHEA:45668]
  1-hexadecanoyl-2-(5Z,8Z,11Z,14Z-eicosatetraenoyl)-sn-glycero-3-phosphate + CTP + H(+) = 1-hexadecanoyl-2-(5Z,8Z,11Z,14Z-eicosatetraenoyl)-sn-glycero-3-cytidine-5'-diphosphate + diphosphate [RHEA:45652]
  1-octadecanoyl-2-(5Z,8Z,11Z,14Z-eicosatetraenoyl)-sn-glycero-3-phosphate + CTP + H(+) = 1-octadecanoyl-2-(5Z,8Z,11Z,14Z-eicosatetraenoyl)-sn-glycero-3-cytidine-5'-diphosphate + diphosphate [RHEA:45648]
Step 3 of 3: phosphatidate cytidylyltransferase (EC 2.7.7.41). Genes: ENSPCLG00000010134.1 (A0A669PV33)
  a 1,2-diacyl-sn-glycero-3-phosphate + CTP + H(+) = a CDP-1,2-diacyl-sn-glycerol + diphosphate [RHEA:16229]
  1,2-di-(9Z,12Z-octadecadienoyl)-sn-glycero-3-phosphate + CTP + H(+) = 1,2-di-(9Z,12Z-octadecadienoyl)-sn-glycero-3-cytidine-5'-diphosphate + diphosphate [RHEA:45672]
  1,2-di-(9Z-octadecenoyl)-sn-glycero-3-phosphate + CTP + H(+) = 1,2-di-(9Z-octadecenoyl)-sn-glycero-3-cytidine-5'-diphosphate + diphosphate [RHEA:45676]
  1-hexadecanoyl-2-(5Z,8Z,11Z,14Z-eicosatetraenoyl)-sn-glycero-3-phosphate + CTP + H(+) = 1-hexadecanoyl-2-(5Z,8Z,11Z,14Z-eicosatetraenoyl)-sn-glycero-3-cytidine-5'-diphosphate + diphosphate [RHEA:45652]
  1,2-di-(5Z,8Z,11Z,14Z)-eicosatetraenoyl-sn-glycero-3-phosphate + CTP + H(+) = 1,2-di-(5Z,8Z,11Z,14Z-eicosatetraenoyl)-sn-glycero-3-cytidine-5'-diphosphate + diphosphate [RHEA:45656]
  1-octadecanoyl-2-(9Z-octadecenoyl)-sn-glycero-3-phosphate + CTP + H(+) = 1-octadecanoyl-2-(9Z-octadecenoyl)-sn-glycero-3-cytidine-5'-diphosphate + diphosphate [RHEA:45664]
  1-octadecanoyl-2-(4Z,7Z,10Z,13Z,16Z,19Z-docosahexaenoyl)-sn-glycero-3-phosphate + CTP + H(+) = 1-octadecanoyl-2-(4Z,7Z,10Z,13Z,16Z,19Z-docosahexaenoyl)-sn-glycero-3-cytidine-5'-diphosphate + diphosphate [RHEA:45668]
  1-octadecanoyl-2-(9Z,12Z-octadecadienoyl)-sn-glycero-3-phosphate + CTP + H(+) = 1-octadecanoyl-2-(9Z,12Z-octadecadienoyl)-sn-glycero-3-cytidine-5'-diphosphate + diphosphate [RHEA:45660]
  1-octadecanoyl-2-(5Z,8Z,11Z,14Z-eicosatetraenoyl)-sn-glycero-3-phosphate + CTP + H(+) = 1-octadecanoyl-2-(5Z,8Z,11Z,14Z-eicosatetraenoyl)-sn-glycero-3-cytidine-5'-diphosphate + diphosphate [RHEA:45648]
